# Biosynthesis of type II polyketide products - Amycolatopsis roodepoortensis
KEGG pathway aroo01057
Organism: Amycolatopsis roodepoortensis (Prokaryotes > Bacteria > Actinomycetota > Amycolatopsis)
Projected from a reference pathway through KEGG orthologs, so not all of it need apply to this organism.
Class: Metabolism > Metabolism of terpenoids and polyketides

## Dihydrokalafungin biosynthesis, octaketide => dihydrokalafungin (module M00779, partly present)
1) Octaketide bicyclic intermediate => (S)-Chiral alcohol. Octaketide bicyclic intermediate + NADPH + H+ <=> (S)-Chiral alcohol + NADP+ (R09306, EC 1.1.1.-). Catalysed by ketoreductase RED1: NQK81_11380.
2) (S)-Chiral alcohol <=> (S)-Hemiketal (R09307). Catalysed by ketoreductase RED1: NQK81_11380.
3) (S)-Hemiketal => (S)-DNPA. (S)-Hemiketal <=> (S)-DNPA + H2O (R09308, EC 4.2.1.-). Catalysed by ketoreductase RED1: NQK81_11380; dehydratase: NQK81_12345.
4) (S)-DNPA => 6-Deoxydihydrokalafungin. Reaction R06695. No gene is listed for this step.
5) 6-Deoxydihydrokalafungin => Dihydrokalafungin. 6-Deoxydihydrokalafungin + Reduced FMN + Oxygen <=> Dihydrokalafungin + FMN + H2O (R09314). No gene is listed for this reaction. Then: Reduced FMN + NAD+ <=> FMN + NADH + H+ (R05705). No gene is listed for this reaction. Then: 6-Deoxydihydrokalafungin + Oxygen <=> Dihydrokalafungin + H2O (R06696). Catalysed by C-6 monooxygenase: NQK81_45050.

## Further reactions
7,9,12-Octaketide intermediate 3 => Octaketide bicyclic intermediate. 7,9,12-Octaketide intermediate 3 <=> Octaketide bicyclic intermediate + H2O (R09305, EC 4.-.-.-). Catalysed by cyclase: NQK81_20770.
